Organism: Halobacterium jilantaiense. Proteins placed by automatic annotation (unreviewed entries).

Other members. Genes: SAMN04487945_0166 (A0A1I0MKY4)

Pathway: fatty acid beta-oxidation (lipid metabolism) in Halobacterium jilantaiense.
